4 hydroxyphenylacetate catabolism in Lysinimicrobium flavum NBRC 109391
Subsystem of EMBL GEMs Lysinimicrobium flavum NBRC 109391, a genome-scale metabolic model of Lysinimicrobium flavum NBRC 109391. It holds 7 reactions and 2 genes.
The model file names no subsystems; reactions are grouped by the subsystem or pathway that their identifiers have in BiGG, VMH, KEGG or MetaCyc, so a group may be only a fragment of its pathway.

reaction | equation | compartment | EC | gene rule | PMID
4 hydroxyphenylacetate 3 monooxygenase FADH2 | FADH2 + O2 + 4-Hydroxyphenylacetate -> FAD + H2O + 3-4-Dihydroxyphenylacetate | cytosol | 1.14.14.9 | - | -
3 4 dihydroxyphenylacetate 2 3 dioxygenase | O2 + 3-4-Dihydroxyphenylacetate -> H+ + 2-Hydroxy-5-carboxymethylmuconate-Semialdehyde | cytosol | 1.13.11.15 | - | -
4 carboxy 2 hydroxymuconate 6 semialdehyde dehydrogenase | H2O + NAD+ + 2-Hydroxy-5-carboxymethylmuconate-Semialdehyde -> 2 H+ + NADH + 5-Carboxymethyl-2-hydroxymuconate | cytosol | 1.2.1.60 | - | -
5 carboxymethyl 2 hydroxymuconate delta isomerase | 5-Carboxymethyl-2-hydroxymuconate -> 5-Carboxy-2-oxohept-3-enedioate | cytosol | 5.3.3.10 | - | -
5 carboxy 2 oxohept 3 enedioate decarboxylation | H+ + 5-Carboxy-2-oxohept-3-enedioate -> CO2 + 2-Hydroxyhepta-2-4-dienedioate | cytosol | - | WP_062288719.1 or WP_062289497.1 | -
2hh24dd hydratase | H2O + 2-Hydroxyhepta-2-4-dienedioate -> 4-Hydroxy-2-ketopimelate | cytosol | - | - | -
4h2kpi Lyase | 4-Hydroxy-2-ketopimelate -> Pyruvate + Succinic semialdehyde | cytosol | 4.1.2.52 | - | -

Genes: WP_062288719.1, WP_062289497.1